Novobiocin biosynthesis - Mangrovivirga cuniculi
KEGG pathway fpf00401
Organism: Mangrovivirga cuniculi (Prokaryotes > Bacteria > Bacteroidota > Mangrovivirga)
Projected from a reference pathway through KEGG orthologs, so not all of it need apply to this organism.
Class: Metabolism > Biosynthesis of other secondary metabolites

Reactions:
  L-Tyrosine <=> 3-(4-Hydroxyphenyl)pyruvate. L-Tyrosine + 2-Oxoglutarate <=> 3-(4-Hydroxyphenyl)pyruvate + L-Glutamate (R00734, EC 2.6.1.1, 2.6.1.9). Catalysed by aspartate aminotransferase: DCC35_05810; histidinol-phosphate aminotransferase: hisC (DCC35_08135), DCC35_20295.
  Prephenate => 3-(4-Hydroxyphenyl)pyruvate. Prephenate + NAD+ <=> 3-(4-Hydroxyphenyl)pyruvate + CO2 + NADH + H+ (R01728, EC 1.3.1.12). Catalysed by prephenate dehydrogenase: DCC35_10245.
